One subsystem of EMBL GEMs Burkholderia mallei ATCC 23344, a genome-scale metabolic model of Burkholderia mallei ATCC 23344: 13 reactions and 20 genes.
The model file names no subsystems; reactions are grouped by the subsystem or pathway that their identifiers have in BiGG, VMH, KEGG or MetaCyc, so a group may be only a fragment of its pathway.

- L-Aspartate 4-semialdehyde + NADP+ + Phosphate <=> 4-Phospho-L-aspartate + H+ + NADPH in the cytosol. Aspartate-semialdehyde dehydrogenase (EC 1.2.1.11), encoded by YP_106288.1.
- L-Aspartate + ATP <=> 4-Phospho-L-aspartate + ADP in the cytosol. Aspartate kinase (EC 2.7.2.4), encoded by YP_103278.1.
- L-Allo-threonine + NADP+ <=> L-2-Amino-3-oxobutanoate + H+ + NADPH in the cytosol. L-allo-threonine dehydrogenase (EC 1.1.1.381), encoded by YP_103655.1 or YP_106497.1.
- L-Aspartate 4-semialdehyde + Pyruvate => 2,3-Dihydrodipicolinate + H+ + 2 H2O in the cytosol. Dihydrodipicolinate synthase, encoded by YP_103298.1 or YP_103550.1 or YP_106026.1.
- 2,3-Dihydrodipicolinate + H+ + NADPH => NADP+ + 2,3,4,5-Tetrahydrodipicolinate in the cytosol. Dihydrodipicolinate reductase (NADPH) (EC 1.3.1.26), encoded by YP_104003.1.
- H2O + Succinyl-CoA + 2,3,4,5-Tetrahydrodipicolinate => CoA + N-Succinyl-2-L-amino-6-oxoheptanedioate in the cytosol. Tetrahydrodipicolinate succinylase (EC 2.3.1.117), encoded by YP_103206.1 or YP_104392.1.
- 2-Oxoglutarate + N-Succinyl-LL-2,6-diaminoheptanedioate <=> L-Glutamate + N-Succinyl-2-L-amino-6-oxoheptanedioate in the cytosol. Succinyldiaminopimelate transaminase (EC 2.6.1.17), encoded by YP_102381.1 or YP_103205.1 or YP_104545.1.
- ATP + L-Homoserine => ADP + H+ + O-Phospho-L-homoserine in the cytosol. Homoserine kinase (EC 2.7.1.39), encoded by YP_105119.1.
- H2O + O-Phospho-L-homoserine => Phosphate + L-Threonine in the cytosol. Threonine synthase (EC 4.2.3.1), encoded by YP_103042.1.
- H2O + N-Succinyl-LL-2,6-diaminoheptanedioate => LL-2,6-Diaminoheptanedioate + Succinate in the cytosol. Succinyl-diaminopimelate desuccinylase (EC 3.5.1.18), encoded by YP_103208.1.
- LL-2,6-Diaminoheptanedioate <=> Meso-2,6-Diaminoheptanedioate in the cytosol. Diaminopimelate epimerase (EC 5.1.1.7), encoded by YP_104734.1.
- Meso-2,6-Diaminoheptanedioate + H+ => CO2 + L-Lysine in the cytosol. Diaminopimelate decarboxylase (EC 4.1.1.20), encoded by YP_104274.1 or YP_106056.1.
- H+ + L-Lysine => 1,5-Diaminopentane + CO2 in the cytosol. Lysine decarboxylase (EC 4.1.1.18), encoded by YP_102485.1.

Subsystem: Threonine and Lysine Metabolism